Peptidoglycan recycling in Rhodoblastus acidophilus

Class: Cell wall biogenesis. Proteins placed by automatic annotation (unreviewed entries).

Member: anhydro-N-acetylmuramic acid kinase (EC 2.7.1.170). Genes: anmK (SAMN06265338_104300, A0A212RIJ0)
  1,6-anhydro-N-acetyl-beta-muramate + ATP + H2O = N-acetyl-D-muramate 6-phosphate + ADP + H(+) [RHEA:24952]
